One subsystem of AGORA2 Clostridium paraputrificum ERR1022469, a genome-scale metabolic model of Clostridium paraputrificum ERR1022469, version 2.01: 158 reactions and 357 genes (part 2 of 2).

72. Glycyl-L-phenylalanine transport via ABC system
   ATP [cytosol] + Glycylphenylalanine [extracellular space] + H2O [cytosol] -> ADP [cytosol] + Glycylphenylalanine [cytosol] + H+ [cytosol] + phosphate [cytosol]
   Genes: (ERR1022469.contigs.RAST.CDS.692 or ERR1022469.contigs.RAST.CDS.766 or ERR1022469.contigs.RAST.CDS.69 or ERR1022469.contigs.RAST.CDS.1246 or ERR1022469.contigs.RAST.CDS.774) or (ERR1022469.contigs.RAST.CDS.690 or ERR1022469.contigs.RAST.CDS.764 or ERR1022469.contigs.RAST.CDS.67 or ERR1022469.contigs.RAST.CDS.1244) or (ERR1022469.contigs.RAST.CDS.765 or ERR1022469.contigs.RAST.CDS.68 or ERR1022469.contigs.RAST.CDS.691 or ERR1022469.contigs.RAST.CDS.773 or ERR1022469.contigs.RAST.CDS.1245) or (ERR1022469.contigs.RAST.CDS.772 or ERR1022469.contigs.RAST.CDS.1242 or ERR1022469.contigs.RAST.CDS.5172 or ERR1022469.contigs.RAST.CDS.688 or ERR1022469.contigs.RAST.CDS.767 or ERR1022469.contigs.RAST.CDS.65 or ERR1022469.contigs.RAST.CDS.4512)
   MetaNetX MNXR29610

73. Glycyl-L-proline transport via ABC system
   ATP [cytosol] + Glycylproline [extracellular space] + H2O [cytosol] -> ADP [cytosol] + Glycylproline [cytosol] + H+ [cytosol] + phosphate [cytosol]
   Genes: (ERR1022469.contigs.RAST.CDS.692 or ERR1022469.contigs.RAST.CDS.766 or ERR1022469.contigs.RAST.CDS.69 or ERR1022469.contigs.RAST.CDS.1246 or ERR1022469.contigs.RAST.CDS.774) or (ERR1022469.contigs.RAST.CDS.764 or ERR1022469.contigs.RAST.CDS.67 or ERR1022469.contigs.RAST.CDS.1244 or ERR1022469.contigs.RAST.CDS.690) or (ERR1022469.contigs.RAST.CDS.773 or ERR1022469.contigs.RAST.CDS.1245 or ERR1022469.contigs.RAST.CDS.68 or ERR1022469.contigs.RAST.CDS.691 or ERR1022469.contigs.RAST.CDS.765) or (ERR1022469.contigs.RAST.CDS.688 or ERR1022469.contigs.RAST.CDS.4512 or ERR1022469.contigs.RAST.CDS.65 or ERR1022469.contigs.RAST.CDS.767 or ERR1022469.contigs.RAST.CDS.772 or ERR1022469.contigs.RAST.CDS.5172 or ERR1022469.contigs.RAST.CDS.1242)
   MetaNetX MNXR27780

74. Glycyl-L-tyrosine transport via ABC system
   ATP [cytosol] + Glycyl-L-tyrosine [extracellular space] + H2O [cytosol] -> ADP [cytosol] + Glycyl-L-tyrosine [cytosol] + H+ [cytosol] + phosphate [cytosol]
   Genes: (ERR1022469.contigs.RAST.CDS.766 or ERR1022469.contigs.RAST.CDS.69 or ERR1022469.contigs.RAST.CDS.1246 or ERR1022469.contigs.RAST.CDS.774 or ERR1022469.contigs.RAST.CDS.692) or (ERR1022469.contigs.RAST.CDS.764 or ERR1022469.contigs.RAST.CDS.67 or ERR1022469.contigs.RAST.CDS.1244 or ERR1022469.contigs.RAST.CDS.690) or (ERR1022469.contigs.RAST.CDS.691 or ERR1022469.contigs.RAST.CDS.68 or ERR1022469.contigs.RAST.CDS.765 or ERR1022469.contigs.RAST.CDS.773 or ERR1022469.contigs.RAST.CDS.1245) or (ERR1022469.contigs.RAST.CDS.688 or ERR1022469.contigs.RAST.CDS.767 or ERR1022469.contigs.RAST.CDS.65 or ERR1022469.contigs.RAST.CDS.4512 or ERR1022469.contigs.RAST.CDS.772 or ERR1022469.contigs.RAST.CDS.1242 or ERR1022469.contigs.RAST.CDS.5172)
   MetaNetX MNXR29611

75. H2O Transport via Diffusion
   H2O [extracellular space] <-> H2O [cytosol]
   MetaNetX MNXR98641

76. hydrogen transport
   Hydrogen [cytosol] <-> Hydrogen [extracellular space]
   MetaNetX MNXR69200

77. Heme transport via ABC system, EC 3.6.3.41
   ATP [cytosol] + H2O [cytosol] + Protoheme [extracellular space] -> ADP [cytosol] + H+ [cytosol] + Protoheme [cytosol] + phosphate [cytosol]
   MetaNetX MNXR76153

78. hexanesulfonate transport via ABC system
   ATP [cytosol] + H2O [cytosol] + hexanesulfonate [extracellular space] -> ADP [cytosol] + H+ [cytosol] + hexanesulfonate [cytosol] + phosphate [cytosol]
   Genes: unknown gene and (ERR1022469.contigs.RAST.CDS.5779 or ERR1022469.contigs.RAST.CDS.5891) and unknown gene
   MetaNetX MNXR79916

79. Mercury (Hg+2) ABC transporter
   ATP [cytosol] + H2O [cytosol] + Hg2+ [cytosol] -> ADP [cytosol] + H+ [cytosol] + Hg2+ [extracellular space] + phosphate [cytosol]
   Genes: ERR1022469.contigs.RAST.CDS.2573 or ERR1022469.contigs.RAST.CDS.258 or ERR1022469.contigs.RAST.CDS.471 or ERR1022469.contigs.RAST.CDS.7098 or ERR1022469.contigs.RAST.CDS.4137 or ERR1022469.contigs.RAST.CDS.849
   MetaNetX MNXR2956

80. Hypoxanthine Transport
   Hypoxanthine [extracellular space] <-> Hypoxanthine [cytosol]
   Genes: ERR1022469.contigs.RAST.CDS.7382 or ERR1022469.contigs.RAST.CDS.5688 or ERR1022469.contigs.RAST.CDS.6733 or ERR1022469.contigs.RAST.CDS.2752 or ERR1022469.contigs.RAST.CDS.704
   MetaNetX MNXR100749

81. L-isoleucine transport via ABC system
   ATP [cytosol] + H2O [cytosol] + L-isoleucine [extracellular space] -> ADP [cytosol] + H+ [cytosol] + L-isoleucine [cytosol] + phosphate [cytosol]
   Genes: (ERR1022469.contigs.RAST.CDS.7011 or ERR1022469.contigs.RAST.CDS.3996) or (ERR1022469.contigs.RAST.CDS.3992 or ERR1022469.contigs.RAST.CDS.7007) or (ERR1022469.contigs.RAST.CDS.7009 or ERR1022469.contigs.RAST.CDS.3994) or (ERR1022469.contigs.RAST.CDS.3995 or ERR1022469.contigs.RAST.CDS.7010) or (ERR1022469.contigs.RAST.CDS.7008 or ERR1022469.contigs.RAST.CDS.3993)
   MetaNetX MNXR3094

82. L-isoleucine reversible transport via proton symport
   H+ [extracellular space] + L-isoleucine [extracellular space] <-> H+ [cytosol] + L-isoleucine [cytosol]
   Genes: ERR1022469.contigs.RAST.CDS.3355 or ERR1022469.contigs.RAST.CDS.410 or ERR1022469.contigs.RAST.CDS.634 or ERR1022469.contigs.RAST.CDS.2747 or ERR1022469.contigs.RAST.CDS.2462
   MetaNetX MNXR3095

83. isethionate transport via ABC system
   ATP [cytosol] + H2O [cytosol] + Isethionic acid [extracellular space] -> ADP [cytosol] + H+ [cytosol] + Isethionic acid [cytosol] + phosphate [cytosol]
   Genes: unknown gene and (ERR1022469.contigs.RAST.CDS.5779 or ERR1022469.contigs.RAST.CDS.5891) and unknown gene
   MetaNetX MNXR3136

84. Lactose transport via PEP:Pyr PTS, EC 2.8.3.1
   Lactose [extracellular space] + Phosphoenolpyruvate [cytosol] -> Lactose 6-phosphate [cytosol] + Pyruvate [cytosol]
   Genes: ERR1022469.contigs.RAST.CDS.1018 or (ERR1022469.contigs.RAST.CDS.1017 or ERR1022469.contigs.RAST.CDS.5000) or ERR1022469.contigs.RAST.CDS.1018
   MetaNetX MNXR3198

85. L-cysteate transport via ABC system
   L-cysteate(1-) [extracellular space] + ATP [cytosol] + H2O [cytosol] -> L-cysteate(1-) [cytosol] + ADP [cytosol] + H+ [cytosol] + phosphate [cytosol]
   Genes: unknown gene and (ERR1022469.contigs.RAST.CDS.5891 or ERR1022469.contigs.RAST.CDS.5779) and unknown gene
   MetaNetX MNXR27800

86. L-leucine transport via ABC system
   ATP [cytosol] + H2O [cytosol] + L-leucine [extracellular space] -> ADP [cytosol] + H+ [cytosol] + L-leucine [cytosol] + phosphate [cytosol]
   Genes: (ERR1022469.contigs.RAST.CDS.3996 or ERR1022469.contigs.RAST.CDS.7011) or (ERR1022469.contigs.RAST.CDS.3992 or ERR1022469.contigs.RAST.CDS.7007) or (ERR1022469.contigs.RAST.CDS.3994 or ERR1022469.contigs.RAST.CDS.7009) or (ERR1022469.contigs.RAST.CDS.3995 or ERR1022469.contigs.RAST.CDS.7010) or (ERR1022469.contigs.RAST.CDS.3993 or ERR1022469.contigs.RAST.CDS.7008)
   MetaNetX MNXR3222

87. L-leucine reversible transport via proton symport
   H+ [extracellular space] + L-leucine [extracellular space] <-> H+ [cytosol] + L-leucine [cytosol]
   Genes: ERR1022469.contigs.RAST.CDS.2462 or ERR1022469.contigs.RAST.CDS.634 or ERR1022469.contigs.RAST.CDS.2747 or ERR1022469.contigs.RAST.CDS.3355 or ERR1022469.contigs.RAST.CDS.410
   MetaNetX MNXR3223

88. L-Lactate Reversible Transport via Proton Symport
   H+ [extracellular space] + L-lactate [extracellular space] <-> H+ [cytosol] + L-lactate [cytosol]
   Genes: ERR1022469.contigs.RAST.CDS.4262
   MetaNetX MNXR101277

89. maltohexaose transport via ABC system
   ATP [cytosol] + H2O [cytosol] + Maltohexaose [extracellular space] -> ADP [cytosol] + H+ [cytosol] + Maltohexaose [cytosol] + phosphate [cytosol]
   Genes: (ERR1022469.contigs.RAST.CDS.2259 or ERR1022469.contigs.RAST.CDS.2783 or ERR1022469.contigs.RAST.CDS.4346 or ERR1022469.contigs.RAST.CDS.1269) or (ERR1022469.contigs.RAST.CDS.4347 or ERR1022469.contigs.RAST.CDS.2782 or ERR1022469.contigs.RAST.CDS.1268 or ERR1022469.contigs.RAST.CDS.2260) or (ERR1022469.contigs.RAST.CDS.6249 or ERR1022469.contigs.RAST.CDS.2781) or (ERR1022469.contigs.RAST.CDS.2785 or ERR1022469.contigs.RAST.CDS.2258 or ERR1022469.contigs.RAST.CDS.4345)
   MetaNetX MNXR55687

90. Maltotriose transport via ABC system, EC 3.6.3
   ATP [cytosol] + H2O [cytosol] + maltotriose [extracellular space] -> ADP [cytosol] + H+ [cytosol] + maltotriose [cytosol] + phosphate [cytosol]
   Genes: (ERR1022469.contigs.RAST.CDS.4347 or ERR1022469.contigs.RAST.CDS.1268 or ERR1022469.contigs.RAST.CDS.2782 or ERR1022469.contigs.RAST.CDS.2260) and (ERR1022469.contigs.RAST.CDS.2259 or ERR1022469.contigs.RAST.CDS.1269 or ERR1022469.contigs.RAST.CDS.4346 or ERR1022469.contigs.RAST.CDS.2783) and (ERR1022469.contigs.RAST.CDS.4345 or ERR1022469.contigs.RAST.CDS.2785 or ERR1022469.contigs.RAST.CDS.2258) and (ERR1022469.contigs.RAST.CDS.2781 or ERR1022469.contigs.RAST.CDS.6249)
   MetaNetX MNXR55689

91. maltose transport via ABC system, EC 3.6.3.19
   ATP [cytosol] + H2O [cytosol] + Maltose [extracellular space] -> ADP [cytosol] + H+ [cytosol] + Maltose [cytosol] + phosphate [cytosol]
   Genes: (ERR1022469.contigs.RAST.CDS.2781 or ERR1022469.contigs.RAST.CDS.6249) or ((ERR1022469.contigs.RAST.CDS.2950 or ERR1022469.contigs.RAST.CDS.1941 or ERR1022469.contigs.RAST.CDS.2949) and (ERR1022469.contigs.RAST.CDS.1942 or ERR1022469.contigs.RAST.CDS.5143 or ERR1022469.contigs.RAST.CDS.2947) and ERR1022469.contigs.RAST.CDS.1943) or (ERR1022469.contigs.RAST.CDS.6249 or ERR1022469.contigs.RAST.CDS.941) or ((ERR1022469.contigs.RAST.CDS.4346 or ERR1022469.contigs.RAST.CDS.1269 or ERR1022469.contigs.RAST.CDS.2783 or ERR1022469.contigs.RAST.CDS.2259) and (ERR1022469.contigs.RAST.CDS.2782 or ERR1022469.contigs.RAST.CDS.1268 or ERR1022469.contigs.RAST.CDS.4347 or ERR1022469.contigs.RAST.CDS.2260) and (ERR1022469.contigs.RAST.CDS.4345 or ERR1022469.contigs.RAST.CDS.2258 or ERR1022469.contigs.RAST.CDS.2785))
   MetaNetX MNXR3403

92. maltose transport via PEP:Pyr PTS
   Maltose [extracellular space] + Phosphoenolpyruvate [cytosol] -> Maltose 6-phosphate [cytosol] + Pyruvate [cytosol]
   Genes: (ERR1022469.contigs.RAST.CDS.5945 or ERR1022469.contigs.RAST.CDS.1298) and (ERR1022469.contigs.RAST.CDS.3741 or ERR1022469.contigs.RAST.CDS.7435 or ERR1022469.contigs.RAST.CDS.1100 or ERR1022469.contigs.RAST.CDS.1264 or ERR1022469.contigs.RAST.CDS.574 or ERR1022469.contigs.RAST.CDS.1626) and (ERR1022469.contigs.RAST.CDS.1626 or ERR1022469.contigs.RAST.CDS.574 or ERR1022469.contigs.RAST.CDS.1264 or ERR1022469.contigs.RAST.CDS.1100 or ERR1022469.contigs.RAST.CDS.3741 or ERR1022469.contigs.RAST.CDS.7435) and unknown gene
   MetaNetX MNXR3404

93. Mannose-6-phosphate transport via phosphate antiport
   D-Mannose 6-phosphate [extracellular space] + 2 phosphate [cytosol] -> D-Mannose 6-phosphate [cytosol] + 2 phosphate [extracellular space]
   Genes: ERR1022469.contigs.RAST.CDS.483
   MetaNetX MNXR3419

94. mannotriose transport via ABC transporter
   ATP [cytosol] + H2O [cytosol] + mannotriose (beta-1,4) [extracellular space] -> ADP [cytosol] + H+ [cytosol] + mannotriose (beta-1,4) [cytosol] + phosphate [cytosol]

95. mannose transport via ABC transporter
   ATP [cytosol] + H2O [cytosol] + D-Mannose [extracellular space] -> ADP [cytosol] + H+ [cytosol] + D-Mannose [cytosol] + phosphate [cytosol]

96. D-mannose transport via PEP:Pyr PTS
   D-Mannose [extracellular space] + Phosphoenolpyruvate [cytosol] -> D-Mannose 6-phosphate [cytosol] + Pyruvate [cytosol]
   Genes: (ERR1022469.contigs.RAST.CDS.3524 or ERR1022469.contigs.RAST.CDS.6819 or ERR1022469.contigs.RAST.CDS.175 or ERR1022469.contigs.RAST.CDS.7183) or ((ERR1022469.contigs.RAST.CDS.6820 or ERR1022469.contigs.RAST.CDS.7182 or ERR1022469.contigs.RAST.CDS.3523 or ERR1022469.contigs.RAST.CDS.174 or ERR1022469.contigs.RAST.CDS.6862) and (ERR1022469.contigs.RAST.CDS.1298 or ERR1022469.contigs.RAST.CDS.5945) and (ERR1022469.contigs.RAST.CDS.3522 or ERR1022469.contigs.RAST.CDS.172 or ERR1022469.contigs.RAST.CDS.6824) and (ERR1022469.contigs.RAST.CDS.173 or ERR1022469.contigs.RAST.CDS.3522 or ERR1022469.contigs.RAST.CDS.176 or ERR1022469.contigs.RAST.CDS.6823 or ERR1022469.contigs.RAST.CDS.6821) and unknown gene)
   MetaNetX MNXR3429

97. Melibiose transport in via symport, reversible
   H+ [extracellular space] + Melibiose [extracellular space] <-> H+ [cytosol] + Melibiose [cytosol]
   Genes: ERR1022469.contigs.RAST.CDS.4581
   MetaNetX MNXR3479

98. L-methionyl-L-alanine transport via ABC system
   ATP [cytosol] + H2O [cytosol] + L-methionyl-L-alanine [extracellular space] -> ADP [cytosol] + H+ [cytosol] + L-methionyl-L-alanine [cytosol] + phosphate [cytosol]
   Genes: (ERR1022469.contigs.RAST.CDS.692 or ERR1022469.contigs.RAST.CDS.766 or ERR1022469.contigs.RAST.CDS.69 or ERR1022469.contigs.RAST.CDS.774 or ERR1022469.contigs.RAST.CDS.1246) or (ERR1022469.contigs.RAST.CDS.1244 or ERR1022469.contigs.RAST.CDS.764 or ERR1022469.contigs.RAST.CDS.67 or ERR1022469.contigs.RAST.CDS.690) or (ERR1022469.contigs.RAST.CDS.773 or ERR1022469.contigs.RAST.CDS.1245 or ERR1022469.contigs.RAST.CDS.691 or ERR1022469.contigs.RAST.CDS.68 or ERR1022469.contigs.RAST.CDS.765) or (ERR1022469.contigs.RAST.CDS.5172 or ERR1022469.contigs.RAST.CDS.1242 or ERR1022469.contigs.RAST.CDS.772 or ERR1022469.contigs.RAST.CDS.4512 or ERR1022469.contigs.RAST.CDS.65 or ERR1022469.contigs.RAST.CDS.767 or ERR1022469.contigs.RAST.CDS.688)
   MetaNetX MNXR79907

99. D-methionine transport via ABC system
   ATP [cytosol] + H2O [cytosol] + D-Methionine [extracellular space] -> ADP [cytosol] + H+ [cytosol] + D-Methionine [cytosol] + phosphate [cytosol]
   Genes: unknown gene and (ERR1022469.contigs.RAST.CDS.6432 or ERR1022469.contigs.RAST.CDS.7014 or ERR1022469.contigs.RAST.CDS.1932) and (ERR1022469.contigs.RAST.CDS.6431 or ERR1022469.contigs.RAST.CDS.1930 or ERR1022469.contigs.RAST.CDS.7013)
   MetaNetX MNXR3489

100. L-methionine S-oxide transport via ABC system
   ATP [cytosol] + H2O [cytosol] + L-Methionine Sulfoxide [extracellular space] -> ADP [cytosol] + H+ [cytosol] + L-Methionine Sulfoxide [cytosol] + phosphate [cytosol]
   Genes: (ERR1022469.contigs.RAST.CDS.1930 or ERR1022469.contigs.RAST.CDS.6431 or ERR1022469.contigs.RAST.CDS.7013) and (ERR1022469.contigs.RAST.CDS.6432 or ERR1022469.contigs.RAST.CDS.7014 or ERR1022469.contigs.RAST.CDS.1932) and unknown gene
   MetaNetX MNXR3496

101. L-methionine R-oxide transport via ABC system
   ATP [cytosol] + H2O [cytosol] + L-methionine-R-sulfoxide [extracellular space] -> ADP [cytosol] + H+ [cytosol] + L-methionine-R-sulfoxide [cytosol] + phosphate [cytosol]
   Genes: (ERR1022469.contigs.RAST.CDS.6431 or ERR1022469.contigs.RAST.CDS.1930 or ERR1022469.contigs.RAST.CDS.7013) and (ERR1022469.contigs.RAST.CDS.1932 or ERR1022469.contigs.RAST.CDS.6432 or ERR1022469.contigs.RAST.CDS.7014) and unknown gene
   MetaNetX MNXR27805

102. L-methionine transport via ABC system
   ATP [cytosol] + H2O [cytosol] + L-methionine [extracellular space] -> ADP [cytosol] + H+ [cytosol] + L-methionine [cytosol] + phosphate [cytosol]
   Genes: (ERR1022469.contigs.RAST.CDS.1930 or ERR1022469.contigs.RAST.CDS.6431 or ERR1022469.contigs.RAST.CDS.7013) and unknown gene and (ERR1022469.contigs.RAST.CDS.6432 or ERR1022469.contigs.RAST.CDS.7014 or ERR1022469.contigs.RAST.CDS.1932)
   MetaNetX MNXR3503

103. Menaquinone secretion (menaquinone 7)
   Menaquinone 7 [extracellular space] -> Menaquinone 7 [cytosol]
   MetaNetX MNXR80882

104. mannitol transport via PEP:Pyr PTS
   D-Mannitol [extracellular space] + Phosphoenolpyruvate [cytosol] -> D-Mannitol 1-phosphate [cytosol] + Pyruvate [cytosol]
   Genes: unknown genes and (ERR1022469.contigs.RAST.CDS.5945 or ERR1022469.contigs.RAST.CDS.1298)
   MetaNetX MNXR38088

105. manganese transport in via proton symport
   H+ [extracellular space] + Mn2+ [extracellular space] -> H+ [cytosol] + Mn2+ [cytosol]
   MetaNetX MNXR69476

106. molybdate transport via ABC system, EC 3.6.3.29
   ATP [cytosol] + H2O [cytosol] + Molybdate [extracellular space] -> ADP [cytosol] + H+ [cytosol] + Molybdate [cytosol] + phosphate [cytosol]
   Genes: ERR1022469.contigs.RAST.CDS.3598 or ERR1022469.contigs.RAST.CDS.5112
   MetaNetX MNXR3623

107. MOPS transport via ABC system
   ATP [cytosol] + H2O [cytosol] + 3-(n-Morpholino)Propanesulfonic Acid [extracellular space] -> ADP [cytosol] + H+ [cytosol] + 3-(n-Morpholino)Propanesulfonic Acid [cytosol] + phosphate [cytosol]
   Genes: (ERR1022469.contigs.RAST.CDS.5891 or ERR1022469.contigs.RAST.CDS.5779) and unknown genes
   MetaNetX MNXR79918

108. methanesulfonate transport via ABC system (periplasm)
   ATP [cytosol] + H2O [cytosol] + methanesulfonate [extracellular space] -> ADP [cytosol] + H+ [cytosol] + methanesulfonate [cytosol] + phosphate [cytosol]
   Genes: unknown gene and (ERR1022469.contigs.RAST.CDS.5891 or ERR1022469.contigs.RAST.CDS.5779) and unknown gene
   MetaNetX MNXR3635

109. Sodium Proton Antiporter (H:Na Is 1:1)
   H+ [extracellular space] + Sodium [cytosol] <-> H+ [cytosol] + Sodium [extracellular space]
   Genes: ERR1022469.contigs.RAST.CDS.274 or (ERR1022469.contigs.RAST.CDS.3057 or ERR1022469.contigs.RAST.CDS.3268) or (unknown gene and (ERR1022469.contigs.RAST.CDS.3268 or ERR1022469.contigs.RAST.CDS.3057))
   MetaNetX MNXR101803

110. Transport of Ammonium ion, EC 3.2.1.18
   Ammonium [extracellular space] <-> Ammonium [cytosol]
   MetaNetX MNXR82602

111. nitrate transport via ABC system
   ATP [cytosol] + H2O [cytosol] + Nitrate [extracellular space] -> ADP [cytosol] + H+ [cytosol] + Nitrate [cytosol] + phosphate [cytosol]
   Genes: ERR1022469.contigs.RAST.CDS.5889 or ERR1022469.contigs.RAST.CDS.5781
   MetaNetX MNXR19979

112. O2 transport in via diffusion
   O2 [extracellular space] -> O2 [cytosol]

113. Oxalate secretion by diffusion
   oxalate(2-) [cytosol] -> oxalate(2-) [extracellular space]

114. Lead (Pb+2) ABC transporter
   ATP [cytosol] + H2O [cytosol] + Lead [cytosol] -> ADP [cytosol] + H+ [cytosol] + Lead [extracellular space] + phosphate [cytosol]
   Genes: ERR1022469.contigs.RAST.CDS.258 or ERR1022469.contigs.RAST.CDS.2573 or ERR1022469.contigs.RAST.CDS.7098 or ERR1022469.contigs.RAST.CDS.471 or ERR1022469.contigs.RAST.CDS.849 or ERR1022469.contigs.RAST.CDS.4137
   MetaNetX MNXR94339

115. L-phenylalanine reversible transport via proton symport
   H+ [extracellular space] + L-phenylalanine [extracellular space] <-> H+ [cytosol] + L-phenylalanine [cytosol]
   MetaNetX MNXR29122

116. phosphate transport via ABC system, EC 3.6.3.27
   ATP [cytosol] + H2O [cytosol] + phosphate [extracellular space] -> ADP [cytosol] + H+ [cytosol] + 2 phosphate [cytosol]
   Genes: (ERR1022469.contigs.RAST.CDS.5700 or ERR1022469.contigs.RAST.CDS.7396) and (ERR1022469.contigs.RAST.CDS.7394 or ERR1022469.contigs.RAST.CDS.5698) and (ERR1022469.contigs.RAST.CDS.5697 or ERR1022469.contigs.RAST.CDS.7393) and (ERR1022469.contigs.RAST.CDS.5699 or ERR1022469.contigs.RAST.CDS.7395)
   MetaNetX MNXR4293

117. PIt6b irreversible
   H+ [extracellular space] + phosphate [extracellular space] -> H+ [cytosol] + phosphate [cytosol]
   Genes: ERR1022469.contigs.RAST.CDS.2146

118. PIt7ir
   3 Sodium [extracellular space] + phosphate [extracellular space] -> 3 Sodium [cytosol] + phosphate [cytosol]
   Genes: ERR1022469.contigs.RAST.CDS.19 or ERR1022469.contigs.RAST.CDS.6755 or ERR1022469.contigs.RAST.CDS.1308 or ERR1022469.contigs.RAST.CDS.1495 or ERR1022469.contigs.RAST.CDS.5935 or ERR1022469.contigs.RAST.CDS.4139 or ERR1022469.contigs.RAST.CDS.3795 or ERR1022469.contigs.RAST.CDS.4140

119. Propionate transport via proton symport reversible
   H+ [cytosol] + Propionate [cytosol] <-> H+ [extracellular space] + Propionate [extracellular space]

120. Diphosphate exporter
   Diphosphate [cytosol] -> Diphosphate [extracellular space]
   Genes: ERR1022469.contigs.RAST.CDS.2146

121. L-proline transport via ABC system
   ATP [cytosol] + H2O [cytosol] + L-proline [extracellular space] -> ADP [cytosol] + H+ [cytosol] + phosphate [cytosol] + L-proline [cytosol]
   Genes: (ERR1022469.contigs.RAST.CDS.2692 or ERR1022469.contigs.RAST.CDS.3288) or (ERR1022469.contigs.RAST.CDS.3287 or ERR1022469.contigs.RAST.CDS.2693)
   MetaNetX MNXR4453

122. proline transporter
   Sodium [extracellular space] + L-proline [extracellular space] <-> Sodium [cytosol] + L-proline [cytosol]
   Genes: ERR1022469.contigs.RAST.CDS.4004
   MetaNetX MNXR4455

123. Putrescine-ABC transport, EC 3.6.3.31
   ATP [cytosol] + H2O [cytosol] + Putrescine [extracellular space] -> ADP [cytosol] + H+ [cytosol] + phosphate [cytosol] + Putrescine [cytosol]
   Genes: unknown gene and (ERR1022469.contigs.RAST.CDS.6073 or ERR1022469.contigs.RAST.CDS.4388 or ERR1022469.contigs.RAST.CDS.2590) and (ERR1022469.contigs.RAST.CDS.4390 or ERR1022469.contigs.RAST.CDS.6075 or ERR1022469.contigs.RAST.CDS.2588) and (ERR1022469.contigs.RAST.CDS.6074 or ERR1022469.contigs.RAST.CDS.2589 or ERR1022469.contigs.RAST.CDS.4389) and unknown gene and (ERR1022469.contigs.RAST.CDS.4387 or ERR1022469.contigs.RAST.CDS.2587 or ERR1022469.contigs.RAST.CDS.5517 or ERR1022469.contigs.RAST.CDS.6076 or ERR1022469.contigs.RAST.CDS.2455) and unknown gene
   MetaNetX MNXR29076

124. riboflavin transport in via proton symport reversible
   H+ [extracellular space] + Riboflavin [extracellular space] <-> H+ [cytosol] + Riboflavin [cytosol]
   Genes: ERR1022469.contigs.RAST.CDS.6544 or ERR1022469.contigs.RAST.CDS.1902
   MetaNetX MNXR4624

125. salicin transport via PEP:Pyr PTS
   Phosphoenolpyruvate [cytosol] + Salicin [extracellular space] -> Pyruvate [cytosol] + Salicin 6-phosphate [cytosol]
   Genes: (ERR1022469.contigs.RAST.CDS.7040 or ERR1022469.contigs.RAST.CDS.4849 or ERR1022469.contigs.RAST.CDS.3695 or ERR1022469.contigs.RAST.CDS.2835 or ERR1022469.contigs.RAST.CDS.1397 or ERR1022469.contigs.RAST.CDS.1756 or ERR1022469.contigs.RAST.CDS.5610 or ERR1022469.contigs.RAST.CDS.2930 or ERR1022469.contigs.RAST.CDS.3723 or ERR1022469.contigs.RAST.CDS.589 or ERR1022469.contigs.RAST.CDS.5849) and (ERR1022469.contigs.RAST.CDS.7040 or ERR1022469.contigs.RAST.CDS.4849 or ERR1022469.contigs.RAST.CDS.3695 or ERR1022469.contigs.RAST.CDS.2835 or ERR1022469.contigs.RAST.CDS.1756 or ERR1022469.contigs.RAST.CDS.1397 or ERR1022469.contigs.RAST.CDS.5610 or ERR1022469.contigs.RAST.CDS.3723 or ERR1022469.contigs.RAST.CDS.2930 or ERR1022469.contigs.RAST.CDS.589 or ERR1022469.contigs.RAST.CDS.5849) and (ERR1022469.contigs.RAST.CDS.5945 or ERR1022469.contigs.RAST.CDS.1298) and unknown gene and (ERR1022469.contigs.RAST.CDS.1397 or ERR1022469.contigs.RAST.CDS.1756 or ERR1022469.contigs.RAST.CDS.5610 or ERR1022469.contigs.RAST.CDS.3723 or ERR1022469.contigs.RAST.CDS.2930 or ERR1022469.contigs.RAST.CDS.5849 or ERR1022469.contigs.RAST.CDS.589 or ERR1022469.contigs.RAST.CDS.7040 or ERR1022469.contigs.RAST.CDS.4849 or ERR1022469.contigs.RAST.CDS.3695 or ERR1022469.contigs.RAST.CDS.2835)
   MetaNetX MNXR55898

126. D sorbitol transport via PEPPyr PTS
   Phosphoenolpyruvate [cytosol] + D-glucitol [extracellular space] -> Pyruvate [cytosol] + D-Sorbitol 6-phosphate [cytosol]
   Genes: unknown genes and (ERR1022469.contigs.RAST.CDS.5945 or ERR1022469.contigs.RAST.CDS.1298)
   MetaNetX MNXR4785

127. L-serine reversible transport via proton symport
   H+ [extracellular space] + L-serine [extracellular space] <-> H+ [cytosol] + L-serine [cytosol]
   MetaNetX MNXR104352

128. Siroheme transport via ABC system
   ATP [cytosol] + H2O [cytosol] + Siroheme [extracellular space] -> ADP [cytosol] + H+ [cytosol] + phosphate [cytosol] + Siroheme [cytosol]

129. sulfate transport in via proton symport
   H+ [extracellular space] + sulfate [extracellular space] <-> H+ [cytosol] + sulfate [cytosol]
   Genes: ERR1022469.contigs.RAST.CDS.4613 or ERR1022469.contigs.RAST.CDS.1589
   MetaNetX MNXR4870

130. spermidine transport via ABC system, EC 3.6.3.31
   ATP [cytosol] + H2O [cytosol] + Spermidine [extracellular space] -> ADP [cytosol] + H+ [cytosol] + phosphate [cytosol] + Spermidine [cytosol]
   Genes: (ERR1022469.contigs.RAST.CDS.6074 or ERR1022469.contigs.RAST.CDS.4389 or ERR1022469.contigs.RAST.CDS.2589) and unknown gene and (ERR1022469.contigs.RAST.CDS.4388 or ERR1022469.contigs.RAST.CDS.6073 or ERR1022469.contigs.RAST.CDS.2590) and (ERR1022469.contigs.RAST.CDS.6075 or ERR1022469.contigs.RAST.CDS.4390 or ERR1022469.contigs.RAST.CDS.2588) and unknown genes and (ERR1022469.contigs.RAST.CDS.2587 or ERR1022469.contigs.RAST.CDS.4387 or ERR1022469.contigs.RAST.CDS.5517 or ERR1022469.contigs.RAST.CDS.6076 or ERR1022469.contigs.RAST.CDS.2455)
   MetaNetX MNXR29075

131. succinate transport via proton symport
   H+ [extracellular space] + Succinate [extracellular space] <-> H+ [cytosol] + Succinate [cytosol]
   MetaNetX MNXR4949

132. sucrose transport via PEP:Pyr PTS, EC 2.7.1.69
   Phosphoenolpyruvate [cytosol] + Sucrose [extracellular space] -> Pyruvate [cytosol] + Sucrose 6-phosphate [cytosol]
   Genes: (ERR1022469.contigs.RAST.CDS.181 or ERR1022469.contigs.RAST.CDS.7224 or ERR1022469.contigs.RAST.CDS.4548) and (ERR1022469.contigs.RAST.CDS.5945 or ERR1022469.contigs.RAST.CDS.1298) and (ERR1022469.contigs.RAST.CDS.7224 or ERR1022469.contigs.RAST.CDS.4548 or ERR1022469.contigs.RAST.CDS.181) and unknown gene
   MetaNetX MNXR4963

133. sulfoacetate transport via ABC system
   ATP [cytosol] + H2O [cytosol] + sulfoacetate [extracellular space] -> ADP [cytosol] + H+ [cytosol] + phosphate [cytosol] + sulfoacetate [cytosol]
   Genes: unknown gene and (ERR1022469.contigs.RAST.CDS.5779 or ERR1022469.contigs.RAST.CDS.5891) and unknown gene
   MetaNetX MNXR4964

134. sulfate transport via ABC system, EC 3.6.3.25
   ATP [cytosol] + H2O [cytosol] + sulfate [extracellular space] -> ADP [cytosol] + H+ [cytosol] + phosphate [cytosol] + sulfate [cytosol]
   Genes: ERR1022469.contigs.RAST.CDS.4279 and ERR1022469.contigs.RAST.CDS.4280 and ERR1022469.contigs.RAST.CDS.4277 and ERR1022469.contigs.RAST.CDS.4278
   MetaNetX MNXR4968

135. taurine transport via ABC system, EC 3.6.3.36
   ATP [cytosol] + H2O [cytosol] + Taurine [extracellular space] -> ADP [cytosol] + H+ [cytosol] + phosphate [cytosol] + Taurine [cytosol]
   Genes: ((ERR1022469.contigs.RAST.CDS.5891 or ERR1022469.contigs.RAST.CDS.5779) and unknown genes or (ERR1022469.contigs.RAST.CDS.5781 or ERR1022469.contigs.RAST.CDS.5889) or ERR1022469.contigs.RAST.CDS.5440 or ERR1022469.contigs.RAST.CDS.5439
   MetaNetX MNXR4988

136. Thiamine Transport in via Proton Antiport
   H+ [cytosol] + Thiamin [extracellular space] <-> H+ [extracellular space] + Thiamin [cytosol]
   Genes: ERR1022469.contigs.RAST.CDS.1158 or ERR1022469.contigs.RAST.CDS.4249 or ERR1022469.contigs.RAST.CDS.2467
   MetaNetX MNXR104829

137. Trimethylamine transport via proton symport, reversible
   H+ [extracellular space] + trimethylamine [extracellular space] <-> H+ [cytosol] + trimethylamine [cytosol]

138. trehalose transport via PEP:Pyr PTS, EC 2.7.1.69
   Phosphoenolpyruvate [cytosol] + Trehalose [extracellular space] -> Pyruvate [cytosol] + alpha,alpha-Trehalose 6-phosphate [cytosol]
   Genes: ERR1022469.contigs.RAST.CDS.1134 and unknown gene and ERR1022469.contigs.RAST.CDS.1134 and (ERR1022469.contigs.RAST.CDS.5945 or ERR1022469.contigs.RAST.CDS.1298)
   MetaNetX MNXR5126

139. L-tryptophan reversible transport via proton symport
   H+ [extracellular space] + L-tryptophan [extracellular space] <-> H+ [cytosol] + L-tryptophan [cytosol]
   Genes: ERR1022469.contigs.RAST.CDS.6407 or ERR1022469.contigs.RAST.CDS.2508
   MetaNetX MNXR5145

140. thiosulfate transport via ABC system, EC 3.6.3.25
   ATP [cytosol] + H2O [cytosol] + thiosulfate(2-) [extracellular space] -> ADP [cytosol] + H+ [cytosol] + phosphate [cytosol] + thiosulfate(2-) [cytosol]
   Genes: ERR1022469.contigs.RAST.CDS.4280 or ERR1022469.contigs.RAST.CDS.4277
   MetaNetX MNXR5156

141. L-tyrosine reversible transport via proton symport
   H+ [extracellular space] + L-tyrosine [extracellular space] <-> H+ [cytosol] + L-tyrosine [cytosol]
   MetaNetX MNXR5180

142. uracil transport in via proton symport reversible
   H+ [extracellular space] + uracil [extracellular space] <-> H+ [cytosol] + uracil [cytosol]
   Genes: (ERR1022469.contigs.RAST.CDS.2467 or ERR1022469.contigs.RAST.CDS.1158 or ERR1022469.contigs.RAST.CDS.4249) or (ERR1022469.contigs.RAST.CDS.2510 or ERR1022469.contigs.RAST.CDS.3512 or ERR1022469.contigs.RAST.CDS.6405)
   MetaNetX MNXR5294

143. L-valine transport via ABC system
   ATP [cytosol] + H2O [cytosol] + L-valine [extracellular space] -> ADP [cytosol] + H+ [cytosol] + phosphate [cytosol] + L-valine [cytosol]
   Genes: (ERR1022469.contigs.RAST.CDS.7011 or ERR1022469.contigs.RAST.CDS.3996) or (ERR1022469.contigs.RAST.CDS.3992 or ERR1022469.contigs.RAST.CDS.7007) or (ERR1022469.contigs.RAST.CDS.7009 or ERR1022469.contigs.RAST.CDS.3994) or (ERR1022469.contigs.RAST.CDS.3995 or ERR1022469.contigs.RAST.CDS.7010) or (ERR1022469.contigs.RAST.CDS.7008 or ERR1022469.contigs.RAST.CDS.3993)
   MetaNetX MNXR5322

144. L-valine reversible transport via proton symport
   H+ [extracellular space] + L-valine [extracellular space] <-> H+ [cytosol] + L-valine [cytosol]
   Genes: ERR1022469.contigs.RAST.CDS.2462 or ERR1022469.contigs.RAST.CDS.634 or ERR1022469.contigs.RAST.CDS.2747 or ERR1022469.contigs.RAST.CDS.410 or ERR1022469.contigs.RAST.CDS.3355
   MetaNetX MNXR5323

145. xanthine transport in via proton symport
   H+ [extracellular space] + Xanthine [extracellular space] -> H+ [cytosol] + Xanthine [cytosol]
   Genes: ERR1022469.contigs.RAST.CDS.6021 or ERR1022469.contigs.RAST.CDS.5022

146. zinc transport via ABC system, EC 3.6.3.5
   ATP [cytosol] + H2O [cytosol] + Zinc [extracellular space] -> ADP [cytosol] + H+ [cytosol] + phosphate [cytosol] + Zinc [cytosol]
   Genes: (ERR1022469.contigs.RAST.CDS.7102 or ERR1022469.contigs.RAST.CDS.6531 or ERR1022469.contigs.RAST.CDS.6540) and (ERR1022469.contigs.RAST.CDS.6392 or ERR1022469.contigs.RAST.CDS.2527) and (ERR1022469.contigs.RAST.CDS.6393 or ERR1022469.contigs.RAST.CDS.2526)
   MetaNetX MNXR5385

147. Major Facilitator (Mfs) Tcdb:2.A.18.6.3
   L-glutamate [extracellular space] + Sodium [extracellular space] -> L-glutamate [cytosol] + Sodium [cytosol]
   Genes: (ERR1022469.contigs.RAST.CDS.4639 or ERR1022469.contigs.RAST.CDS.5771 or ERR1022469.contigs.RAST.CDS.5362 or ERR1022469.contigs.RAST.CDS.5110) or ERR1022469.contigs.RAST.CDS.2548 or (ERR1022469.contigs.RAST.CDS.3486 or ERR1022469.contigs.RAST.CDS.5195)

148. Y+Lat2 Utilized Transport
   L-arginine [extracellular space] + Ornithine [cytosol] <-> L-arginine [cytosol] + Ornithine [extracellular space]
   Genes: ERR1022469.contigs.RAST.CDS.4870 or ERR1022469.contigs.RAST.CDS.6230 or ERR1022469.contigs.RAST.CDS.6383 or ERR1022469.contigs.RAST.CDS.5588 or ERR1022469.contigs.RAST.CDS.1583 or ERR1022469.contigs.RAST.CDS.2380 or ERR1022469.contigs.RAST.CDS.665 or ERR1022469.contigs.RAST.CDS.1975 or ERR1022469.contigs.RAST.CDS.4184
   MetaNetX MNXR30738

149. Major Facilitator(MFS) TCDB:2.A.1.14.6
   Chloride [extracellular space] <-> Chloride [cytosol]
   Genes: ERR1022469.contigs.RAST.CDS.4034 or ERR1022469.contigs.RAST.CDS.5765 or ERR1022469.contigs.RAST.CDS.1643
   MetaNetX MNXR1218

150. Copper transport via ABC system, EC 3.6.3.4
   ATP [cytosol] + Cu2+ [extracellular space] + H2O [cytosol] -> ADP [cytosol] + Cu2+ [cytosol] + H+ [cytosol] + phosphate [cytosol]
   Genes: ERR1022469.contigs.RAST.CDS.4137 or ERR1022469.contigs.RAST.CDS.849 or ERR1022469.contigs.RAST.CDS.258 or ERR1022469.contigs.RAST.CDS.2573 or ERR1022469.contigs.RAST.CDS.7098 or ERR1022469.contigs.RAST.CDS.471
   MetaNetX MNXR19990

151. Copper export via ATPase, EC 3.6.3, 3.6.3.4
   ATP [cytosol] + Cu2+ [cytosol] + H2O [cytosol] -> ADP [cytosol] + Cu2+ [extracellular space] + H+ [cytosol] + phosphate [cytosol]
   Genes: ERR1022469.contigs.RAST.CDS.849 or ERR1022469.contigs.RAST.CDS.4137 or ERR1022469.contigs.RAST.CDS.7098 or ERR1022469.contigs.RAST.CDS.471 or ERR1022469.contigs.RAST.CDS.258 or ERR1022469.contigs.RAST.CDS.2573
   MetaNetX MNXR19990

152. H+/K+ Gastric/Non-Gastric P-ATPase And ABC ATPase, EC 3.6.3.10, 3.6.3.12
   ATP [cytosol] + H2O [cytosol] + potassium [extracellular space] -> ADP [cytosol] + H+ [extracellular space] + potassium [cytosol] + phosphate [cytosol]
   Genes: (ERR1022469.contigs.RAST.CDS.3239 or ERR1022469.contigs.RAST.CDS.6419) or (ERR1022469.contigs.RAST.CDS.3240 or ERR1022469.contigs.RAST.CDS.6420) or (ERR1022469.contigs.RAST.CDS.6418 or ERR1022469.contigs.RAST.CDS.3238)
   MetaNetX MNXR100657

153. potassium transport via uniport reversible (facilitated diffusion)
   potassium [extracellular space] <-> potassium [cytosol]
   MetaNetX MNXR3189

154. potassium proton antiporter irreversible
   H+ [extracellular space] + potassium [cytosol] -> H+ [cytosol] + potassium [extracellular space]
   Genes: (ERR1022469.contigs.RAST.CDS.4309 or ERR1022469.contigs.RAST.CDS.4670 or ERR1022469.contigs.RAST.CDS.980) or (ERR1022469.contigs.RAST.CDS.4132 or ERR1022469.contigs.RAST.CDS.2237 or ERR1022469.contigs.RAST.CDS.4872 or ERR1022469.contigs.RAST.CDS.621) or (ERR1022469.contigs.RAST.CDS.981 or ERR1022469.contigs.RAST.CDS.4671 or ERR1022469.contigs.RAST.CDS.2238 or ERR1022469.contigs.RAST.CDS.620 or ERR1022469.contigs.RAST.CDS.4873 or ERR1022469.contigs.RAST.CDS.4310 or ERR1022469.contigs.RAST.CDS.4133)

155. magnesium transport via ABC system, EC 3.6.3.2
   ATP [cytosol] + H2O [cytosol] + magnesium [extracellular space] -> ADP [cytosol] + H+ [cytosol] + magnesium [cytosol] + phosphate [cytosol]
   MetaNetX MNXR3513

156. magnesium transport in/out via permease (no H+)
   magnesium [cytosol] <-> magnesium [extracellular space]
   Genes: ERR1022469.contigs.RAST.CDS.3937 or ERR1022469.contigs.RAST.CDS.136
   MetaNetX MNXR3516

157. D-ribose transport out via ABC system
   ATP [cytosol] + H2O [cytosol] + D-ribose [cytosol] -> ADP [cytosol] + H+ [cytosol] + phosphate [cytosol] + D-ribose [extracellular space]
   Genes: ERR1022469.contigs.RAST.CDS.3538 and ERR1022469.contigs.RAST.CDS.3540 and ERR1022469.contigs.RAST.CDS.3539 and ERR1022469.contigs.RAST.CDS.3537
   MetaNetX MNXR69860

158. D-ribose transport via ABC system, EC 3.6.3.17
   ATP [cytosol] + H2O [cytosol] + D-ribose [extracellular space] -> ADP [cytosol] + H+ [cytosol] + phosphate [cytosol] + D-ribose [cytosol]
   Genes: ERR1022469.contigs.RAST.CDS.3540 and ERR1022469.contigs.RAST.CDS.3539 and ERR1022469.contigs.RAST.CDS.3537 and ERR1022469.contigs.RAST.CDS.3538
   MetaNetX MNXR69860

Subsystem: Transport, extracellular